ErbB signaling pathway - Labeo rohita (rohu)
KEGG pathway lroh04012
Organism: Labeo rohita (rohu) (Eukaryotes > Animals > Fishes > Cypriniformes)
Derived from the reference map by orthology, which does not show that the pathway is active here.
Class: Environmental Information Processing > Signal transduction

The ErbB family of receptor tyrosine kinases (RTKs) couples binding of extracellular growth factor ligands to intracellular signaling pathways regulating diverse biologic responses, including proliferation, differentiation, cell motility, and survival. Ligand binding to the four closely related members of this RTK family -epidermal growth factor receptor (EGFR, also known as ErbB-1 or HER1), ErbB-2 (HER2), ErbB-3 (HER3), and ErbB-4 (HER4)-induces the formation of receptor homo- and heterodimers and the activation of the intrinsic kinase domain, resulting in phosphorylation on specific tyrosine residues (pY) within the cytoplasmic tail. Signaling effectors containing binding pockets for pY-containing peptides are recruited to activated receptors and induce the various signaling pathways. The Shc- and/or Grb2-activated mitogen-activated protein kinase (MAPK) pathway is a common target downstream of all ErbB receptors. Similarly, the phosphatidylinositol-3-kinase (PI-3K) pathway is directly or indirectly activated by most ErbBs. Several cytoplasmic docking proteins appear to be recruited by specific ErbB receptors and less exploited by others. These include the adaptors Crk, Nck, the phospholipase C gamma (PLCgamma), the intracellular tyrosine kinase Src, or the Cbl E3 ubiquitin protein ligase.

[Interactions and regulation (reference wiring, genes placed by orthology)]
- egf activates egfra/127156110 [EGFR].
- egfra/127156110 [EGFR] activates plcg1/plcg2, stat5a/stat5b, crk/crkl and shc1/shc2/shc3 by phosphorylation.
- egfra/127156110 [EGFR] activates src and grb2a/grb2b.
- plcg1/plcg2 is linked to camk2d2 group (camk2d2, camk2b2, camk2b1, camk2d1, camk2g1, camk2g2, camk2a) via D-myo-Inositol 1,4,5-trisphosphate.
- plcg1/plcg2 is linked to prkcaa group (prkcaa, prkcab, prkcbb, prkcba, prkcg) via Diacylglycerol.
- src activates ptk2ab/ptk2aa by phosphorylation.
- crk/crkl activates abl1/abl2.
- shc1/shc2/shc3 activates grb2a/grb2b.
- grb2a/grb2b activates sos1/sos2.
- sos1/sos2 activates hrasa group (hrasa, hrasb, kras, nras, zgc:55558).
- hrasa group activates braf group (braf, raf1a, raf1b, araf).
- braf group activates map2k1/map2k2b/map2k2a by phosphorylation.
- map2k1/map2k2b/map2k2a activates mapk1/mapk3 by phosphorylation.
- mapk1/mapk3 activates mycb/myca and elk1 by phosphorylation.
- grb2a/grb2b activates gab1.
- gab1 activates pik3cd group (pik3cd, pik3cb, pik3ca, pik3r2, pik3r1, pik3r3b, zgc:158659).
- pik3cd group is linked to akt2l group (akt2l, akt3b, akt1, akt2, akt3a, 127151836 [AKT]) via Phosphatidylinositol-3,4,5-trisphosphate.
- akt2l group activates mtor by phosphorylation.
- akt2l group inhibits badb/bada, gsk3bb/gsk3ba, cdkn1ba/cdkn1bb and cdkn1a/cdkn1d by phosphorylation.
- mtor activates rps6kb1b/rps6kb1a by phosphorylation.
- mtor inhibits eif4ebp1 by phosphorylation.
- egfra/127156110 [EGFR] activates plcg1/plcg2, cbl/cblb, stat5a/stat5b and crk/crkl by phosphorylation.
- egfra/127156110 [EGFR] activates src and grb2a/grb2b.
- egfra/127156110 [EGFR] acts indirectly on nck1b group (nck1b, nck1a, nck2a, nck2b).
- nck1b group activates pak1 group (pak1, pak2b, pak2a, pak4, pak5, pak6b, 127162623 [PAK3], 127179937 [PAK6]).
- pak1 group acts indirectly on map2k4b/map2k4a/map2k7.
- map2k4b/map2k4a/map2k7 activates mapk8b group (mapk8b, mapk9, mapk8a, mapk10) by phosphorylation.
- mapk8b group activates june/jun and elk1 by phosphorylation.
- tgfa activates egfra/127156110 [EGFR].
- btc activates egfra/127156110 [EGFR] and erbb4a/127170958 [ERBB4]/si:ch73-383l1.1.
- erbb4a/127170958 [ERBB4]/si:ch73-383l1.1 activates shc1/shc2/shc3 by phosphorylation.
- erbb4a/127170958 [ERBB4]/si:ch73-383l1.1 activates grb2a/grb2b and pik3cd group.
- erbb4a/127170958 [ERBB4]/si:ch73-383l1.1 activates stat5a/stat5b by phosphorylation.
- hbegfa/hbegfb activates egfra/127156110 [EGFR] and erbb4a/127170958 [ERBB4]/si:ch73-383l1.1.
- erbb2 activates shc1/shc2/shc3 by phosphorylation.
- erbb2 activates grb2a/grb2b.
- nrg1 activates erbb3b/erbb3a and erbb4a/127170958 [ERBB4]/si:ch73-383l1.1.
- erbb3b/erbb3a activates pik3cd group.
- nrg2b/nrg2a activates erbb3b/erbb3a and erbb4a/127170958 [ERBB4]/si:ch73-383l1.1.
- The complex of erbb3b/erbb3a + erbb2 activates shc1/shc2/shc3 by phosphorylation.
- The complex of erbb3b/erbb3a + erbb2 activates grb2a/grb2b.
- nrg3b/127175207 [NRG3] activates erbb4a/127170958 [ERBB4]/si:ch73-383l1.1.
- The complex of erbb4a/127170958 [ERBB4]/si:ch73-383l1.1 + erbb2 activates shc1/shc2/shc3 by phosphorylation.
- The complex of erbb4a/127170958 [ERBB4]/si:ch73-383l1.1 + erbb2 activates grb2a/grb2b and pik3cd group.

[Genes]
- egf (127175864): pro-epidermal growth factor [K04357]
- tgfa (127166375): protransforming growth factor alpha isoform X1 [K08774]
- egfra (127176285): epidermal growth factor receptor [K04361; EC 2.7.10.1]
- 127156110: epidermal growth factor receptor [K04361; EC 2.7.10.1]
- erbb2 (127173720): receptor tyrosine-protein kinase erbB-2 [K05083; EC 2.7.10.1]
- plcg1 (127154337): 1-phosphatidylinositol 4,5-bisphosphate phosphodiesterase gamma-1 isoform X1 [K01116; EC 3.1.4.11]
- plcg2 (127181164): 1-phosphatidylinositol 4,5-bisphosphate phosphodiesterase gamma-2 [K05859; EC 3.1.4.11]
- camk2d2 (127169829): calcium/calmodulin-dependent protein kinase type II delta 2 chain isoform X1 [K04515; EC 2.7.11.17]
- camk2b2 (127171585): LOW QUALITY PROTEIN: calcium/calmodulin-dependent protein kinase type II subunit beta [K04515; EC 2.7.11.17]
- camk2b1 (127165937): calcium/calmodulin-dependent protein kinase (CaM kinase) II beta 1 isoform X1 [K04515; EC 2.7.11.17]
- camk2d1 (127167888): calcium/calmodulin-dependent protein kinase type II delta 1 chain isoform X1 [K04515; EC 2.7.11.17]
- camk2g1 (127174003): calcium/calmodulin-dependent protein kinase (CaM kinase) II gamma 1 isoform X1 [K04515; EC 2.7.11.17]
- camk2g2 (127174722): calcium/calmodulin-dependent protein kinase type II subunit gamma isoform X1 [K04515; EC 2.7.11.17]
- camk2a (127152422): calcium/calmodulin-dependent protein kinase type II subunit alpha isoform X1 [K04515; EC 2.7.11.17]
- prkcaa (127166764): LOW QUALITY PROTEIN: protein kinase C, alpha, a [K02677; EC 2.7.11.13]
- prkcab (127163386): LOW QUALITY PROTEIN: protein kinase C alpha type [K02677; EC 2.7.11.13]
- prkcbb (127160219): protein kinase C beta type isoform X1 [K19662; EC 2.7.11.13]
- prkcba (127163312): protein kinase C, beta a isoform X1 [K19662; EC 2.7.11.13]
- prkcg (127178761): protein kinase C alpha type [K19663; EC 2.7.11.13]
- cbl (127177006): E3 ubiquitin-protein ligase CBL isoform X1 [K04707; EC 2.3.2.27]
- cblb (127171620): E3 ubiquitin-protein ligase CBL-B [K22517; EC 2.3.2.27]
- stat5a (127155590): signal transducer and activator of transcription 5A [K11224]
- stat5b (127174202): signal transducer and activator of transcription 5B isoform X1 [K11224]
- src (127154786): proto-oncogene tyrosine-protein kinase Src isoform X1 [K05704; EC 2.7.10.2]
- ptk2ab (127178815): focal adhesion kinase 1 isoform X1 [K05725; EC 2.7.10.2]
- ptk2aa (127181451): protein tyrosine kinase 2aa isoform X1 [K05725; EC 2.7.10.2]
- crk (127177264): adapter molecule crk [K04438]
- crkl (127152559): crk-like protein [K04438]
- abl1 (127165996): tyrosine-protein kinase ABL1 isoform X1 [K06619; EC 2.7.10.2]
- abl2 (127169383): tyrosine-protein kinase ABL2 isoform X1 [K08887; EC 2.7.10.2]
- nck1b (127155524): cytoplasmic protein NCK1 isoform X1 [K07365]
- nck1a (127183033): cytoplasmic protein NCK1 [K07365]
- nck2a (127170904): cytoplasmic protein NCK2a [K19862]
- nck2b (127167054): LOW QUALITY PROTEIN: cytoplasmic protein NCK2b [K19862]
- pak1 (127180889): serine/threonine-protein kinase PAK 1 [K04409; EC 2.7.11.1]
- pak2b (127153773): serine/threonine-protein kinase PAK 2b isoform X1 [K04410; EC 2.7.11.1]
- pak2a (127178121): serine/threonine-protein kinase PAK 2a [K04410; EC 2.7.11.1]
- 127162623: serine/threonine-protein kinase PAK 3 isoform X1 [K05733; EC 2.7.11.1]
- pak4 (127176800): serine/threonine-protein kinase PAK 4 [K05734; EC 2.7.11.1]
- pak5 (127183356): serine/threonine-protein kinase PAK 5 isoform X1 [K05736; EC 2.7.11.1]
- 127179937: serine/threonine-protein kinase PAK 6 [K05735; EC 2.7.11.1]
- pak6b (127182619): serine/threonine-protein kinase PAK 6b [K05735; EC 2.7.11.1]
- map2k4b (127173925): dual specificity mitogen-activated protein kinase kinase 4b isoform X1 [K04430; EC 2.7.12.2]
- map2k4a (127162692): dual specificity mitogen-activated protein kinase kinase 4a isoform X1 [K04430; EC 2.7.12.2]
- map2k7 (127164041): dual specificity mitogen-activated protein kinase kinase 7 isoform X1 [K04431; EC 2.7.12.2]
- mapk8b (127173973): mitogen-activated protein kinase 8 isoform X1 [K04440; EC 2.7.11.24]
- mapk9 (127152220): mitogen-activated protein kinase 9 [K04440; EC 2.7.11.24]
- mapk8a (127174909): mitogen-activated protein kinase 8 isoform X1 [K04440; EC 2.7.11.24]
- mapk10 (127152675): mitogen-activated protein kinase 10 isoform X1 [K04440; EC 2.7.11.24]
- june (127165315): junE proto-oncogene, AP-1 transcription factor subunit [K04448]
- jun (127183046): transcription factor AP-1 [K04448]
- elk1 (127169677): ETS domain-containing protein Elk-1 [K04375]
- btc (127153013): probetacellulin [K09783]
- hbegfa (127176614): heparin-binding EGF-like growth factor a [K08523]
- hbegfb (127152002): heparin-binding EGF-like growth factor b [K08523]
- erbb3b (127154870): receptor tyrosine-protein kinase erbB-3b [K05084; EC 2.7.10.1]
- erbb3a (127166958): receptor tyrosine-protein kinase erbB-3a isoform X1 [K05084; EC 2.7.10.1]
- nrg1 (127171909): pro-neuregulin-1, membrane-bound isoform isoform X1 [K05455]
- nrg2b (127175899): neuregulin 2b isoform X1 [K05456]
- nrg2a (127152227): neuregulin 2a isoform X1 [K05456]
- erbb4a (127170185): receptor tyrosine-protein kinase erbB-4 [K05085; EC 2.7.10.1]
- 127170958: receptor tyrosine-protein kinase erbB-4 isoform X1 [K05085; EC 2.7.10.1]
- si:ch73-383l1.1 (127161874): receptor tyrosine-protein kinase erbB-4 [K05085; EC 2.7.10.1]
- shc1 (127178036): SHC-transforming protein 1 isoform X1 [K06279]
- shc2 (127153208): SHC-transforming protein 2 isoform X1 [K17447]
- shc3 (127152212): SHC-transforming protein 3 [K17448]
- grb2a (127167204): growth factor receptor-bound protein 2a [K04364]
- grb2b (127160635): growth factor receptor-bound protein 2b isoform X1 [K04364]
- sos1 (127172877): LOW QUALITY PROTEIN: son of sevenless homolog 1 [K03099]
- sos2 (127174997): son of sevenless homolog 2 [K03099]
- hrasa (127156808): HRas proto-oncogene, GTPase a [K02833]
- hrasb (127168650): HRas proto-oncogene, GTPase b [K02833]
- kras (127156990): GTPase KRas isoform X1 [K07827]
- zgc:55558 (127160738): GTPase KRas [K07827]
- nras (127169998): GTPase NRas [K07828]
- araf (127165632): serine/threonine-protein kinase A-Raf [K08845; EC 2.7.11.1]
- braf (127163979): serine/threonine-protein kinase B-raf isoform X1 [K04365; EC 2.7.11.1]
- raf1a (127154571): raf-1 proto-oncogene, serine/threonine kinase a isoform X1 [K04366; EC 2.7.11.1]
- raf1b (127172884): RAF proto-oncogene serine/threonine-protein kinase [K04366; EC 2.7.11.1]
- map2k1 (127180735): LOW QUALITY PROTEIN: dual specificity mitogen-activated protein kinase kinase 1 [K04368; EC 2.7.12.2]
- map2k2b (127153291): dual specificity mitogen-activated protein kinase kinase 2b [K04369; EC 2.7.12.2]
- map2k2a (127153476): dual specificity mitogen-activated protein kinase kinase 2a [K04369; EC 2.7.12.2]
- mapk1 (127164820): mitogen-activated protein kinase 1 [K04371; EC 2.7.11.24]
- mapk3 (127162808): mitogen-activated protein kinase 3 [K04371; EC 2.7.11.24]
- mycb (127154385): transcriptional regulator Myc-B [K04377]
- myca (127156107): transcriptional regulator Myc-A [K04377]
- gab1 (127168560): GRB2-associated-binding protein 1 isoform X1 [K09593]
- nrg3b (127174142): pro-neuregulin-3, membrane-bound isoform isoform X1 [K05457]
- 127175207: pro-neuregulin-3, membrane-bound isoform isoform X1 [K05457]
- pik3cd (127154480): phosphatidylinositol 4,5-bisphosphate 3-kinase catalytic subunit delta isoform [K00922; EC 2.7.1.153]
- pik3cb (127177108): LOW QUALITY PROTEIN: phosphatidylinositol 4,5-bisphosphate 3-kinase catalytic subunit beta isoform [K00922; EC 2.7.1.153]
- pik3ca (127172737): phosphatidylinositol 4,5-bisphosphate 3-kinase catalytic subunit alpha isoform [K00922; EC 2.7.1.153]
- zgc:158659 (127162255): phosphatidylinositol 4,5-bisphosphate 3-kinase catalytic subunit alpha isoform [K00922; EC 2.7.1.153]
- pik3r2 (127176088): phosphatidylinositol 3-kinase regulatory subunit beta [K02649]
- pik3r1 (127164849): LOW QUALITY PROTEIN: phosphatidylinositol 3-kinase regulatory subunit alpha [K02649]
- pik3r3b (127166520): phosphoinositide-3-kinase, regulatory subunit 3b (gamma) isoform X1 [K02649]
- akt2l (127171830): v-akt murine thymoma viral oncogene homolog 2, like [K04456; EC 2.7.11.1]
- akt3b (127168081): RAC-gamma serine/threonine-protein kinase [K04456; EC 2.7.11.1]
- akt1 (127179883): RAC-alpha serine/threonine-protein kinase [K04456; EC 2.7.11.1]
- 127151836: RAC-alpha serine/threonine-protein kinase-like [K04456; EC 2.7.11.1]
- akt2 (127180526): RAC-beta serine/threonine-protein kinase [K04456; EC 2.7.11.1]
- akt3a (127174741): RAC-gamma serine/threonine-protein kinase [K04456; EC 2.7.11.1]
- mtor (127169200): serine/threonine-protein kinase mTOR [K07203; EC 2.7.11.1]
- rps6kb1b (127177545): ribosomal protein S6 kinase beta-1 [K04688; EC 2.7.11.1]
- rps6kb1a (127171970): ribosomal protein S6 kinase beta-1 [K04688; EC 2.7.11.1]
- eif4ebp1 (127152354): eukaryotic translation initiation factor 4E-binding protein 1 [K07205]
- badb (127167836): BCL2 associated agonist of cell death b [K02158]
- bada (127153080): bcl2-associated agonist of cell death [K02158]
- gsk3bb (127170027): glycogen synthase kinase 3 beta, genome duplicate b [K03083; EC 2.7.11.26]
- gsk3ba (127170699): glycogen synthase kinase-3 beta isoform X1 [K03083; EC 2.7.11.26]
- cdkn1ba (127164397): cyclin-dependent kinase inhibitor 1Ba [K06624]
- cdkn1bb (127156930): cyclin-dependent kinase inhibitor 1Bb [K06624]
- cdkn1a (127153631): cyclin-dependent kinase inhibitor 1 [K06625]
- cdkn1d (127164043): cyclin-dependent kinase inhibitor 1D [K06625]

[Compounds on the reference map, across all species]
Calcium cation; Diacylglycerol; D-myo-Inositol 1,4,5-trisphosphate; Phosphatidylinositol-3,4,5-trisphosphate

[Related pathways]
- MAPK signaling pathway; Calcium signaling pathway; Cell cycle; mTOR signaling pathway
